AGORA2 Bacteroides thetaiotaomicron ERR2230081: Propanoate metabolism
Organism: Bacteroides thetaiotaomicron ERR2230081
6 reactions and 12 genes.

reaction | equation | compartment | EC | gene rule | PMID
AACOAT: Acetoacetyl Coenzyme A:Acetate Coa-Transferase | Acetoacetate + ATP + CoA -> Acetoacetyl-CoA + AMP + Diphosphate | cytosol | 6.2.1.16 | unknown gene and (ERR2230081.contigs.RAST.CDS.4802 or ERR2230081.contigs.RAST.CDS.812 or ERR2230081.contigs.RAST.CDS.3201 or ERR2230081.contigs.RAST.CDS.2375 or ERR2230081.contigs.RAST.CDS.3116 or ERR2230081.contigs.RAST.CDS.2895) | -
MMM2r: Methylmalonyl-CoA mutase | Succinyl-CoA <-> (R)-methylmalonyl-CoA(5-) | cytosol | 5.4.99.2 | ERR2230081.contigs.RAST.CDS.3277 | -
MME: methylmalonyl-CoA epimerase | (R)-methylmalonyl-CoA(5-) <-> (S)-methylmalonyl-CoA(5-) | cytosol | 5.1.99.1 | ERR2230081.contigs.RAST.CDS.1927 | -
OBTFL: 2-Oxobutanoate formate lyase | 2-Oxobutanoate + CoA -> Formate + Propanoyl-CoA | cytosol | 2.3.1.54 | ERR2230081.contigs.RAST.CDS.1181 or ERR2230081.contigs.RAST.CDS.1418 | -
PTA2: Phosphate acetyltransferase | phosphate + Propanoyl-CoA -> CoA + Propanoyl phosphate | cytosol | 2.3.1.8 | ERR2230081.contigs.RAST.CDS.2783 | -
PPAKr: Propionate kinase | ADP + Propanoyl phosphate <-> ATP + Propionate | cytosol | 2.7.2.1 | ERR2230081.contigs.RAST.CDS.2784 | -